7,8-dihydroneopterin triphosphate biosynthesis in Ahrensia marina

Class: Cofactor biosynthesis. Proteins placed by automatic annotation (unreviewed entries).

Sub-pathway: 7,8-dihydroneopterin triphosphate from GTP
Step 1 of 1: GTP cyclohydrolase I (EC 3.5.4.16). Genes: folE (SU32_06910, A0A0N0VM47)
  GTP + H2O = 7,8-dihydroneopterin 3'-triphosphate + formate + H(+) [RHEA:17473]
